# Glyoxylate and dicarboxylate metabolism - Mogibacterium diversum
KEGG pathway mdv00630
Organism: Mogibacterium diversum (Prokaryotes > Bacteria > Clostridia > Mogibacterium)
The steps and any description are KEGG's general ones. This genome's genes are matched to them by orthology.
Class: Metabolism > Carbohydrate metabolism

Reactions:
  2-Phosphoglycolate => Glycolate. 2-Phosphoglycolate + H2O <=> Glycolate + Orthophosphate (R01334, EC 3.1.3.18). Catalysed by phosphoglycolate phosphatase: C5Q96_05315, C5Q96_01230.
  Glycine => L-Serine. 5,10-Methylenetetrahydrofolate + Glycine + H2O <=> Tetrahydrofolate + L-Serine (R00945, EC 2.1.2.1). Catalysed by glycine hydroxymethyltransferase: glyA (C5Q96_03910).
  Glycine => Ammonia. Glycine + Tetrahydrofolate + NAD+ <=> 5,10-Methylenetetrahydrofolate + Ammonia + CO2 + NADH + H+ (R01221, EC 1.4.1.27). Catalysed by glycine cleavage system P protein (glycine dehydrogenase) subunit 1: C5Q96_07240; glycine cleavage system P protein (glycine dehydrogenase) subunit 2: C5Q96_07245; dihydrolipoyl dehydrogenase: lpdA (C5Q96_07255); glycine cleavage system T protein (aminomethyltransferase): gcvT (C5Q96_07230); glycine cleavage system H protein: gcvH (C5Q96_07235).
  Citrate <=> cis-Aconitate. Citrate <=> cis-Aconitate + H2O (R01325, EC 4.2.1.3). Catalysed by aconitate hydratase: C5Q96_07850.
  cis-Aconitate <=> Isocitrate. Isocitrate <=> cis-Aconitate + H2O (R01900, EC 4.2.1.3). Catalysed by aconitate hydratase: C5Q96_07850.
  L-Glutamate => L-Glutamine. ATP + L-Glutamate + Ammonia <=> ADP + Orthophosphate + L-Glutamine (R00253, EC 6.3.1.2). Catalysed by glutamine synthetase: C5Q96_08130.
  D-Glycerate <=> 2-Hydroxy-3-oxopropanoate. D-Glycerate + NAD+ <=> 2-Hydroxy-3-oxopropanoate + NADH + H+ (R01745, EC 1.1.1.60). Catalysed by 2-hydroxy-3-oxopropionate reductase: garR (C5Q96_00880).
  D-Glycerate <=> 2-Hydroxy-3-oxopropanoate. D-Glycerate + NADP+ <=> 2-Hydroxy-3-oxopropanoate + NADPH + H+ (R01747, EC 1.1.1.60). Catalysed by 2-hydroxy-3-oxopropionate reductase: garR.

Modules complete in this genome:
  Glycine cleavage system (M00621)
